One subsystem of EMBL GEMs Paenibacillus taiwanensis DSM 18679, a genome-scale metabolic model of Paenibacillus taiwanensis DSM 18679: 33 reactions and 17 genes.
The model file names no subsystems; reactions are grouped by the subsystem or pathway that their identifiers have in BiGG, VMH, KEGG or MetaCyc, so a group may be only a fragment of its pathway.

1. Calcium (Ca+2) transport out via proton antiport (periplasm)
   Calcium [cytosol] + H+ [periplasm] → H+ [cytosol] + Calcium [periplasm]

2. Chloride transport out via proton antiport (2:1) (periplasm)
   H+ [cytosol] + 2 Chloride [periplasm] → 2 Chloride [cytosol] + H+ [periplasm]

3. Cuprous Oxidase (Cu+1), EC 1.16.3
   4 Cu+ + 4 H+ + O2 → 4 Cu2+ + 2 H2O  (periplasm)
   Genes: WP_028545643.1

4. Copper transport in via permease (no H+)
   Cu2+ [periplasm] → Cu2+ [cytosol]
   Genes: WP_028543849.1

5. Copper (Cu+2) ABC transporter (periplasm), EC 3.6.3.4
   ATP [cytosol] + Cu2+ [cytosol] + H2O [cytosol] → ADP [cytosol] + H+ [cytosol] + Phosphate [cytosol] + Cu2+ [periplasm]
   Genes: WP_036696752.1

6. Iron (II) transport via ABC system (periplasm)
   ATP [cytosol] + H2O [cytosol] + Fe2+ [periplasm] → ADP [cytosol] + Fe2+ [cytosol] + H+ [cytosol] + Phosphate [cytosol]
   Genes: WP_028547148.1

7. Iron (+2) transport in via permease (no H+)
   Fe2+ [periplasm] → Fe2+ [cytosol]
   Genes: WP_028543849.1

8. Ferroxidase, EC 1.16.3.1
   4 Fe2+ + 4 H+ + O2 → 4 Fe3+ + 2 H2O  (periplasm)
   Genes: WP_028545643.1

9. Mercury (Hg+2) ABC transporter (periplasm)
   ATP [cytosol] + H2O [cytosol] + Hg2+ [cytosol] → ADP [cytosol] + H+ [cytosol] + Phosphate [cytosol] + Hg2+ [periplasm]
   Genes: WP_036696752.1

10. Potassium transport out via proton antiport (periplasm)
   Potassium [cytosol] + H+ [periplasm] → H+ [cytosol] + Potassium [periplasm]
   Genes: WP_084159320.1

11. Magnesium (Mg+2) ABC transporter (ubtake, periplasm), EC 3.6.3.2
   ATP [cytosol] + H2O [cytosol] + Magnesium [periplasm] → ADP [cytosol] + H+ [cytosol] + Magnesium [cytosol] + Phosphate [cytosol]
   Genes: WP_028546252.1 or WP_028546823.1 or WP_036698568.1

12. Molybdate transport via ABC system (periplasm), EC 3.6.3.29
   ATP [cytosol] + H2O [cytosol] + Molybdate [periplasm] → ADP [cytosol] + H+ [cytosol] + Molybdate [cytosol] + Phosphate [cytosol]
   Genes: (WP_028545936.1 and WP_028545938.1 and WP_051287247.1) or (WP_028545938.1 and WP_051287285.1 and WP_051287287.1 and WP_051287289.1)

13. Nitrious oxide transport (diffusion)
   Nitrous oxide [periplasm] ⇌ Nitrous oxide [cytosol]
   Genes: none (spontaneous)

14. Sodium transport out via proton antiport (cytoplasm to periplasm)
   Sodium [cytosol] + H+ [periplasm] → H+ [cytosol] + Sodium [periplasm]
   Genes: WP_084159320.1

15. Ammonia reversible transport (periplasm)
   Ammonium [periplasm] ⇌ Ammonium [cytosol]
   Genes: none (spontaneous)

16. Nitrite transport in via proton symport, reversible (periplasm)
   H+ [periplasm] + Nitrite [periplasm] ⇌ H+ [cytosol] + Nitrite [cytosol]
   Genes: WP_028545337.1

17. O2 transport via diffusion (periplasm)
   O2 [periplasm] ⇌ O2 [cytosol]
   Genes: none (spontaneous)

18. Sulfate transport via ABC system (periplasm), EC 3.6.3.25
   ATP [cytosol] + H2O [cytosol] + Sulfate [periplasm] → ADP [cytosol] + H+ [cytosol] + Phosphate [cytosol] + Sulfate [cytosol]
   Genes: (WP_028545936.1 and WP_028545938.1 and WP_051287247.1) or (WP_028545936.1 and WP_028545938.1 and WP_028545939.1 and WP_051287247.1) or (WP_028545938.1 and WP_051287285.1 and WP_051287287.1 and WP_051287289.1)

19. Thiosulfate transport via ABC system (periplasm), EC 3.6.3.25
   ATP [cytosol] + H2O [cytosol] + Thiosulfate [periplasm] → ADP [cytosol] + H+ [cytosol] + Phosphate [cytosol] + Thiosulfate [cytosol]
   Genes: (WP_028545936.1 and WP_028545938.1 and WP_051287247.1) or (WP_028545938.1 and WP_051287285.1 and WP_051287287.1 and WP_051287289.1)

20. Cadmium (Cd+2) ABC transporter (periplasm), EC 3.6.3.46
   ATP [cytosol] + Cadmium [cytosol] + H2O [cytosol] → ADP [cytosol] + H+ [cytosol] + Phosphate [cytosol] + Cadmium [periplasm]
   Genes: WP_036696752.1

21. Cadmium (+2) transport in via permease (no H+)
   Cadmium [periplasm] → Cadmium [cytosol]
   Genes: WP_028543849.1

22. Cadmium (Cd+2) transport out via proton antiport (periplasm)
   Cadmium [cytosol] + H+ [periplasm] → H+ [cytosol] + Cadmium [periplasm]
   Genes: WP_028546941.1

23. Cobalt (Co+2) ABC transporter (periplasm)
   ATP [cytosol] + Co2+ [cytosol] + H2O [cytosol] → ADP [cytosol] + H+ [cytosol] + Phosphate [cytosol] + Co2+ [periplasm]
   Genes: WP_036696752.1

24. Cobalt transport in via permease (no H+)
   Co2+ [periplasm] → Co2+ [cytosol]
   Genes: WP_028543849.1

25. Cobalt (Co+2) transport out via proton antiport (periplasm)
   Co2+ [cytosol] + H+ [periplasm] → H+ [cytosol] + Co2+ [periplasm]
   Genes: WP_028546941.1

26. Manganese (Mn+2) transport out via proton antiport (periplasm)
   Mn2+ [cytosol] + H+ [periplasm] → H+ [cytosol] + Mn2+ [periplasm]
   Genes: WP_028546941.1

27. Manganese transport in via permease (no H+)
   Mn2+ [periplasm] → Mn2+ [cytosol]
   Genes: WP_028543849.1

28. Nickle (Ni+2) ABC transporter (periplasm), EC 3.6.3.24
   ATP [cytosol] + H2O [cytosol] + Nickel [cytosol] → ADP [cytosol] + H+ [cytosol] + Phosphate [cytosol] + Nickel [periplasm]
   Genes: WP_036696752.1

29. Nickel transport via ABC system (uptake, periplasm), EC 3.6.3.24
   ATP [cytosol] + H2O [cytosol] + Nickel [periplasm] → ADP [cytosol] + H+ [cytosol] + Nickel [cytosol] + Phosphate [cytosol]
   Genes: WP_028546823.1

30. Nickle (Ni+2) transport out via proton antiport (periplasm)
   Nickel [cytosol] + H+ [periplasm] → H+ [cytosol] + Nickel [periplasm]
   Genes: WP_028546941.1

31. Zinc (Zn+2) ABC transporter, efflux (periplasm), EC 3.6.3.5
   ATP [cytosol] + H2O [cytosol] + Zinc [cytosol] → ADP [cytosol] + H+ [cytosol] + Phosphate [cytosol] + Zinc [periplasm]
   Genes: WP_036696752.1

32. Zinc transport in via permease (no H+)
   Zinc [periplasm] → Zinc [cytosol]
   Genes: WP_028543849.1

33. Zinc (Zn+2) transport out via proton antiport (periplasm)
   Zinc [cytosol] + H+ [periplasm] → H+ [cytosol] + Zinc [periplasm]
   Genes: WP_028546941.1

Genes: WP_036696752.1, WP_028546941.1, WP_028543849.1, WP_028545643.1, WP_028547148.1, WP_084159320.1, WP_028546252.1, WP_028546823.1, WP_036698568.1, WP_028545936.1, WP_028545938.1, WP_051287247.1, WP_051287285.1, WP_051287287.1, WP_051287289.1, WP_028545337.1, WP_028545939.1

Subsystem: Inorganic Ion Transport and Metabolism